Cholesterol biosynthesis in Chordeiles acutipennis

Class: Steroid biosynthesis. Proteins placed by automatic annotation (unreviewed entries).

Member: diphosphomevalonate decarboxylase (EC 4.1.1.33). Genes: Mvd (CHOACU_R05808, A0A7L0URU2)
  (R)-5-diphosphomevalonate + ATP = isopentenyl diphosphate + ADP + CO2 + phosphate [RHEA:23732]
Member: 7-dehydrocholesterol reductase (EC 1.3.1.21). Genes: Dhcr7 (CHOACU_R10362, A0A7L0TQV8)
  cholesterol + NADP(+) = 7-dehydrocholesterol + NADPH + H(+) [RHEA:23984]
  7-dehydrodesmosterol + NADPH + H(+) = desmosterol + NADP(+) [RHEA:46740]
Member: Delta(14)-sterol reductase (EC 1.3.1.70). Genes: Lbr (CHOACU_R10868, A0A7L0TZW5)
  5alpha-cholest-8,14-dien-3beta-ol + NADPH + H(+) = 5alpha-cholest-8-en-3beta-ol + NADP(+) [RHEA:46456]
  4,4-dimethyl-8,14-cholestadien-3beta-ol + NADPH + H(+) = 4,4-dimethyl-5alpha-cholest-8-en-3beta-ol + NADP(+) [RHEA:46812]
  4,4-dimethyl-5alpha-cholesta-8,24-dien-3beta-ol + NADP(+) = 4,4-dimethyl-5alpha-cholesta-8,14,24-trien-3beta-ol + NADPH + H(+) [RHEA:18561]
